Vitamins and Cofactor Biosynthesis in Acidithiobacillus caldus ATCC 51756
Subsystem of EMBL GEMs Acidithiobacillus caldus ATCC 51756, a genome-scale metabolic model of Acidithiobacillus caldus ATCC 51756. It holds 5 reactions and 3 genes.
The model file names no subsystems; reactions are grouped by the subsystem or pathway that their identifiers have in BiGG, VMH, KEGG or MetaCyc, so a group may be only a fragment of its pathway.

- 4-Amino-5-hydroxymethyl-2-methylpyrimidine + CTP -> 4-Amino-2-methyl-5-phosphomethylpyrimidine + CDP + H+ in the cytosol. Hydroxymethylpyrimidine kinase (CTP), encoded by WP_004869609.1.
- 4-Amino-5-hydroxymethyl-2-methylpyrimidine + UTP -> 4-Amino-2-methyl-5-phosphomethylpyrimidine + H+ + UDP in the cytosol. Hydroxymethylpyrimidine kinase (UTP), encoded by WP_004869609.1.
- 4-Amino-5-hydroxymethyl-2-methylpyrimidine + GTP -> 4-Amino-2-methyl-5-phosphomethylpyrimidine + GDP + H+ in the cytosol. Hydroxymethylpyrimidine kinase (GTP), encoded by WP_004869609.1.
- D-4'-Phosphopantothenate + CTP + L-Cysteine -> N-((R)-4-Phosphopantothenoyl)-L-cysteine + CDP + H+ + Phosphate in the cytosol. Phosphopantothenate-cysteine ligase (EC 6.3.2.5), encoded by WP_004868837.1.
- 3 FAD + Protoporphyrinogen IX -> 3 FADH2 + Protoporphyrin in the cytosol. Protoporphyrinogen oxidase (anaerobic, FAD), encoded by WP_004873106.1.

Genes: WP_004869609.1, WP_004868837.1, WP_004873106.1